A KEGG organism pathway
Organism: Malassezia restricta (Eukaryotes > Fungi > Basidiomycetes > Malasseziomycetes)
The steps and any description are KEGG's general ones. This genome's genes are matched to them by orthology.

Reactions:
  O-1-Alk-1-enyl-2-acyl-sn-glycero-3-phosphoethanolamine => 1-(1-Alkenyl)-sn-glycero-3-phosphoethanolamine. O-1-Alk-1-enyl-2-acyl-sn-glycero-3-phosphoethanolamine + H2O <=> 1-(1-Alkenyl)-sn-glycero-3-phosphoethanolamine + Carboxylate (R07379, EC 3.1.1.4). Catalysed by cytosolic phospholipase A2: MRET_3847.
  O-1-Alk-1-enyl-2-acyl-sn-glycero-3-phosphoethanolamine => 1-Alkenyl-2-acylglycerol. O-1-Alk-1-enyl-2-acyl-sn-glycero-3-phosphoethanolamine + H2O <=> 1-Alkenyl-2-acylglycerol + Ethanolamine phosphate (R07381, EC 3.1.4.3). Catalysed by phospholipase C: MRET_1405, MRET_1406, MRET_1407, MRET_1408, MRET_2365, MRET_3088, MRET_3356.
  O-1-Alk-1-enyl-2-acyl-sn-glycero-3-phosphoethanolamine <=> 1-Alkenyl-2-acylglycerol. O-1-Alk-1-enyl-2-acyl-sn-glycero-3-phosphoethanolamine + CMP <=> 1-Alkenyl-2-acylglycerol + CDP-ethanolamine (R07384, EC 2.7.8.1). Catalysed by ethanolaminephosphotransferase: MRET_0494.
  O-1-Alk-1-enyl-2-acyl-sn-glycero-3-phosphoethanolamine => 2-Acyl-1-(1-alkenyl)-sn-glycero-3-phosphate. O-1-Alk-1-enyl-2-acyl-sn-glycero-3-phosphoethanolamine + H2O <=> 2-Acyl-1-(1-alkenyl)-sn-glycero-3-phosphate + Ethanolamine (R07385, EC 3.1.4.4). Catalysed by phospholipase D1/2: MRET_0982.
  2-Acetyl-1-alkyl-sn-glycero-3-phosphocholine => 1-Organyl-2-lyso-sn-glycero-3-phosphocholine. 2-Acetyl-1-alkyl-sn-glycero-3-phosphocholine + H2O <=> 1-Organyl-2-lyso-sn-glycero-3-phosphocholine + Acetate (R04452, EC 3.1.1.47). Catalysed by platelet-activating factor acetylhydrolase: MRET_2070; platelet-activating factor acetylhydrolase IB subunit alpha: MRET_3498.
  1-Organyl-2-lyso-sn-glycero-3-phosphocholine => 2-Acetyl-1-alkyl-sn-glycero-3-phosphocholine. Acetyl-CoA + 1-Organyl-2-lyso-sn-glycero-3-phosphocholine <=> CoA + 2-Acetyl-1-alkyl-sn-glycero-3-phosphocholine (R03437, EC 2.3.1.67). Catalysed by lysophospholipid acyltransferase: MRET_3941.
  1-Radyl-2-acyl-sn-glycero-3-phosphocholine => 1-Organyl-2-lyso-sn-glycero-3-phosphocholine. 1-Radyl-2-acyl-sn-glycero-3-phosphocholine + H2O <=> 1-Organyl-2-lyso-sn-glycero-3-phosphocholine + Carboxylate (R07387, EC 3.1.1.4). Catalysed by cytosolic phospholipase A2: MRET_3847.
  1-Alkyl-2-acylglycerol => 1-Alkyl-2-acylglycerophosphoethanolamine. CDP-ethanolamine + 1-Alkyl-2-acylglycerol <=> CMP + 1-Alkyl-2-acylglycerophosphoethanolamine (R06364, EC 2.7.8.1). Catalysed by ethanolaminephosphotransferase: MRET_0494.

This pathway is Ether lipid metabolism - Malassezia restricta.
KEGG pathway mrt00565
Class: Metabolism > Lipid metabolism
